Organism: Digitaria exilis
Source: MapMan bin assignment (PLAZA 5.0)

D-galactokinase (2):
Dexi9A01G0002390 Dexi9B01G0002140

MapMan bin: Carbohydrate metabolism > galactose metabolism
Identifier: 3.7
Parent bin: Carbohydrate metabolism
Child terms with annotated genes: Carbohydrate metabolism > galactose metabolism > D-galactokinase (2)
